L-cysteine biosynthesis in Diaphorobacter aerolatus

Class: Amino-acid biosynthesis. Proteins placed by automatic annotation (unreviewed entries).

Sub-pathway: L-cysteine from L-serine
Step 2 of 2: cysteine synthase (EC 2.5.1.47). Genes: cysM (H9K75_05885, A0A7H0GMK6)
  O-acetyl-L-serine + hydrogen sulfide = L-cysteine + acetate [RHEA:14829]
